# Chromatin organisation > post-translational histone modification > histone lysine methylation > class-I histone methyltransferase activities > PRC2 histone methylation complex

Organism: Glycine max
Source: MapMan bin assignment (PLAZA 5.0)

Chromatin organisation > post-translational histone modification > histone lysine methylation > class-I histone methyltransferase activities > PRC2 histone methylation complex > VRN/FIS/EMF core subcomplexes (19):
LOC100127416 LOC100127417 LOC100785120 LOC100788459 LOC100791431 LOC100791821 LOC100795288 LOC100795451 LOC100796217 LOC100798991 LOC100799832 LOC100807112 LOC100808730 LOC100809840 LOC100814462 LOC100815591 LOC100816782 LOC100819982 LOC106798111

Chromatin organisation > post-translational histone modification > histone lysine methylation > class-I histone methyltransferase activities > PRC2 histone methylation complex > associated protein factors (30):
Glyma.10G128350, LOC100776590, LOC100779583, LOC100780157, LOC100780698, LOC100785502, LOC100785989, LOC100791879, LOC100794721, LOC100796539, LOC100798154, LOC100803255, LOC100811137, LOC100812049, LOC100815645, LOC100816128, LOC100816390, LOC100816714, LOC100817435, LOC100818717, LOC100819331, LOC100820128, LOC102663205, LOC102663865, LOC102666378,
LOC102667517, LOC102669790, LOC778165, MYB55, MYB85

Identifier: 12.3.3.2.1
Parent bin: Chromatin organisation > post-translational histone modification > histone lysine methylation > class-I histone methyltransferase activities
Child terms with annotated genes: Chromatin organisation > post-translational histone modification > histone lysine methylation > class-I histone methyltransferase activities > PRC2 histone methylation complex > VRN/FIS/EMF core subcomplexes (19); Chromatin organisation > post-translational histone modification > histone lysine methylation > class-I histone methyltransferase activities > PRC2 histone methylation complex > associated protein factors (30)
